Flagellar assembly - Candidatus Hydrogenisulfobacillus filiaventi
KEGG pathway hfv02040
Organism: Candidatus Hydrogenisulfobacillus filiaventi (Prokaryotes > Bacteria > Clostridia > Hydrogenisulfobacillus)
Projected from a reference pathway through KEGG orthologs, so not all of it need apply to this organism.
Class: Cellular Processes > Cell motility

## Genes
R50_0502: Flagellar hook-basal body complex protein FliE [K02408]
R50_0503: Flagellar M-ring protein [K02409]
fliG (R50_0504): flagellar motor switching and energizing component [K02410]
fliI (R50_0506): flagellar-specific ATPase subunit of export apparatus [K02412; EC 7.4.2.8]
R50_0530: Flagellar motor switch protein FliM [K02416]
R50_0438: Flagellar motor switch protein FliM [K02417]
R50_0531: FliMN_C domain-containing protein [K02417]
R50_0515: Flagellar protein (modular protein) [K02418]
fliP (R50_0516): component of the flagellar export machinery [K02419]
fliQ (R50_0517): flagellar biosynthesis protein [K02420]
R50_0518: Flagellar biosynthesis protein FliR [K02421]
flhA (R50_0520): component of the flagellar export machinery [K02400]
R50_0519: Flagellar biosynthesis protein FlhB [K02401]
R50_0500: Flagellar basal body rod protein FlgB [K02387]
flgC (R50_0501): flagellar component of cell-proximal portion of basal-body rod [K02388]
R50_0511: Flagellar hook capping protein [K02389]
R50_0513: Flagellar hook protein flgE [K02390]
R50_0523: Flagellar basal-body rod protein flgG [K02391]
R50_0524: Flagellar basal body protein [K02392]
R50_0535: Flagellar hook-associated protein flgK [K02396]
R50_0534: Flagellar hook-associated protein flgL [K02397]
R50_0526: Flagellin [K02406]
R50_0527: Flagellar hook-associated protein fliD [K02407]
R50_0498: Flagellar motor rotation protein MotA [K02556]
R50_0499: Flagellar motor rotation protein MotB [K02557]
sigA (R50_2114): RNA polymerase major sigma-43 factor (sigma-A) [K03086]
